One subsystem of AGORA2 Bacteroides faecis ERR1204043, a genome-scale metabolic model of Bacteroides faecis ERR1204043, version 2.01: 256 reactions (part 1 of 2).

reaction | equation | compartment | EC | gene rule | PMID
(S)-propane-1,2-diol diffusion extracellular to periplasm | (S)-propane-1,2-diol [extracellular space] ⇌ (S)-propane-1,2-diol [periplasm] | several | - | - | -
S-Propane-1,2-diol facilitated transport, periplasmatic | (S)-propane-1,2-diol [periplasm] ⇌ (S)-propane-1,2-diol [cytosol] | several | - | - | -
meso-2,6-Diaminoheptanedioate diffusion extracellular to periplasm | meso-2,6-Diaminoheptanedioate [extracellular space] ⇌ meso-2,6-Diaminoheptanedioate [periplasm] | several | - | - | -
meso-2,6-Diaminoheptanedioate transport via proton symport, reversible, periplasmatic | meso-2,6-Diaminoheptanedioate [periplasm] + H+ [periplasm] ⇌ meso-2,6-Diaminoheptanedioate [cytosol] + H+ [cytosol] | several | - | - | -
4-Aminobenzoate diffusion extracellular to periplasm | 4-Aminobenzoate [extracellular space] ⇌ 4-Aminobenzoate [periplasm] | several | - | - | -
4-aminobenzoic acid transport via proton symport, periplasmatic | 4-Aminobenzoate [periplasm] + H+ [periplasm] → 4-Aminobenzoate [cytosol] + H+ [cytosol] | several | - | - | -
acetate diffusion extracellular to periplasm | Acetate [extracellular space] ⇌ Acetate [periplasm] | several | - | - | -
acetate transporter, periplasmatic | Acetate [periplasm] ⇌ Acetate [cytosol] | several | - | - | -
Adenine diffusion extracellular to periplasm | Adenine [extracellular space] ⇌ Adenine [periplasm] | several | - | - | -
adenine transport in via proton symport, periplasmatic | Adenine [periplasm] + H+ [periplasm] → Adenine [cytosol] + H+ [cytosol] | several | - | - | -
Adenosine diffusion extracellular to periplasm | Adenosine [extracellular space] ⇌ Adenosine [periplasm] | several | - | - | -
Adenosine Transport Cnt3, periplasmatic | Adenosine [periplasm] + H+ [periplasm] ⇌ Adenosine [cytosol] + H+ [cytosol] | several | - | - | -
Adenosylcobalamin diffusion extracellular to periplasm | Adenosylcobalamin [extracellular space] ⇌ Adenosylcobalamin [periplasm] | several | - | - | -
Adenosylcobalamin transport via ABC system, periplasmatic | Adenosylcobalamin [periplasm] + ATP [cytosol] + H2O [cytosol] → Adenosylcobalamin [cytosol] + ADP [cytosol] + H+ [cytosol] + phosphate [cytosol] | several | - | - | -
L-alanine diffusion extracellular to periplasm | L-alanine [extracellular space] ⇌ L-alanine [periplasm] | several | - | - | -
L-Alanine Reversible Transport via Proton Symport, periplasmatic | L-alanine [periplasm] + H+ [periplasm] ⇌ L-alanine [cytosol] + H+ [cytosol] | several | - | - | -
Arabinotriose diffusion extracellular to periplasm | Arabinotriose [extracellular space] ⇌ Arabinotriose [periplasm] | several | - | - | -
L-arabinose diffusion extracellular to periplasm | L-arabinose [extracellular space] ⇌ L-arabinose [periplasm] | several | - | - | -
L-arabinose transport via ABC system, periplasmatic | L-arabinose [periplasm] + ATP [cytosol] + H2O [cytosol] → ADP [cytosol] + L-arabinose [cytosol] + H+ [cytosol] + phosphate [cytosol] | several | 3.6.3.17 | - | -
L-arginine diffusion extracellular to periplasm | L-arginine [extracellular space] ⇌ L-arginine [periplasm] | several | - | - | -
L arginine transport in via proton symport, periplasmatic | L-arginine [periplasm] + H+ [periplasm] → L-arginine [cytosol] + H+ [cytosol] | several | - | - | -
Arsenobetaine diffusion extracellular to periplasm | Arsenobetaine [extracellular space] ⇌ Arsenobetaine [periplasm] | several | - | - | -
arsenobetaine transport in via ABC system, periplasmatic | Arsenobetaine [periplasm] + ATP [cytosol] + H2O [cytosol] → ADP [cytosol] + Arsenobetaine [cytosol] + H+ [cytosol] + phosphate [cytosol] | several | - | - | -
L-asparagine diffusion extracellular to periplasm | L-asparagine [extracellular space] ⇌ L-asparagine [periplasm] | several | - | - | -
L-asparagine reversible transport via proton symport, periplasmatic | L-asparagine [periplasm] + H+ [periplasm] ⇌ L-asparagine [cytosol] + H+ [cytosol] | several | - | - | -
L-aspartate diffusion extracellular to periplasm | L-aspartate [extracellular space] ⇌ L-aspartate [periplasm] | several | - | - | -
L-aspartate reversible transport via proton symport, periplasmatic | L-aspartate [periplasm] + H+ [periplasm] ⇌ L-aspartate [cytosol] + H+ [cytosol] | several | - | - | -
Biotin diffusion extracellular to periplasm | Biotin [extracellular space] ⇌ Biotin [periplasm] | several | - | - | -
Biotin transport via ABC system, periplasmatic | ATP [cytosol] + Biotin [periplasm] + H2O [cytosol] → ADP [cytosol] + Biotin [cytosol] + H+ [cytosol] + phosphate [cytosol] | several | - | - | -
Benzamide transport via proton symport, periplasm | Benzamide [periplasm] + H+ [periplasm] ⇌ Benzamide [cytosol] + H+ [cytosol] | several | - | - | -
beta-glucuronidase reaction product export Benzoate, periplasmatic | benzoate [cytosol] → benzoate [periplasm] | several | - | - | -
benzoate diffusion extracellular to periplasm | benzoate [extracellular space] ⇌ benzoate [periplasm] | several | - | - | -
calcium(2+) diffusion extracellular to periplasm | calcium(2+) [extracellular space] ⇌ calcium(2+) [periplasm] | several | 3.6.3.8 | - | -
Calcium transport via proton antiport, irreversible, periplasmatic | calcium(2+) [periplasm] + H+ [cytosol] → calcium(2+) [cytosol] + H+ [periplasm] | several | - | - | -
Cob(I)alamin diffusion extracellular to periplasm | Cob(I)alamin [extracellular space] ⇌ Cob(I)alamin [periplasm] | several | - | - | -
Cob(1)alamin transport via ABC system, periplasmatic | ATP [cytosol] + Cob(I)alamin [periplasm] + H2O [cytosol] → ADP [cytosol] + Cob(I)alamin [cytosol] + H+ [cytosol] + phosphate [cytosol] | several | 3.6.3.33 | - | -
Cob(II)alamin diffusion extracellular to periplasm | Cob(II)alamin [extracellular space] ⇌ Cob(II)alamin [periplasm] | several | - | - | -
Cob(II)alamin transport via ABC system, periplasmatic | ATP [cytosol] + Cob(II)alamin [periplasm] + H2O [cytosol] → ADP [cytosol] + Cob(II)alamin [cytosol] + H+ [cytosol] + phosphate [cytosol] | several | - | - | -
cadmium transport out via ABC system, periplasmatic | ATP [cytosol] + Cadmium [cytosol] + H2O [cytosol] → ADP [cytosol] + Cadmium [periplasm] + H+ [cytosol] + phosphate [cytosol] | several | - | - | -
cadmium transport out via antiport, reversible, periplasmatic | Cadmium [cytosol] + H+ [periplasm] + potassium [periplasm] ⇌ Cadmium [periplasm] + H+ [cytosol] + potassium [cytosol] | several | - | - | -
Cadmium diffusion extracellular to periplasm | Cadmium [extracellular space] ⇌ Cadmium [periplasm] | several | - | - | -
potassium transport via uniport reversible (facilitated diffusion), periplasmatic | potassium [periplasm] ⇌ potassium [cytosol] | several | - | - | -
potassium proton antiporter irreversible, periplasmatic | H+ [periplasm] + potassium [cytosol] → H+ [cytosol] + potassium [periplasm] | several | - | - | -
potassium diffusion extracellular to periplasm | potassium [extracellular space] ⇌ potassium [periplasm] | several | - | - | -
ZN2t4, periplasmatic | H+ [periplasm] + potassium [periplasm] + Zinc [cytosol] ⇌ H+ [cytosol] + potassium [cytosol] + Zinc [periplasm] | several | - | - | -
Zinc diffusion extracellular to periplasm | Zinc [extracellular space] ⇌ Zinc [periplasm] | several | - | - | -
zinc transport via ABC system, periplasmatic | ATP [cytosol] + H2O [cytosol] + Zinc [periplasm] → ADP [cytosol] + H+ [cytosol] + phosphate [cytosol] + Zinc [cytosol] | several | 3.6.3.5 | - | -
cellobiose diffusion extracellular to periplasm | cellobiose [extracellular space] ⇌ cellobiose [periplasm] | several | - | - | -
Cellobiose transport via ATP transporter, periplasmatic | ATP [cytosol] + cellobiose [periplasm] + H2O [cytosol] → ADP [cytosol] + cellobiose [cytosol] + H+ [cytosol] + phosphate [cytosol] | several | - | - | -
Cholesterol uptake (extracellular), periplasmatic | cholesterol [periplasm] → cholesterol [cytosol] | several | - | - | -
Citrate diffusion extracellular to periplasm | Citrate [extracellular space] ⇌ Citrate [periplasm] | several | - | - | -
Active Transport, periplasmatic | Citrate [periplasm] + H+ [periplasm] ⇌ Citrate [cytosol] + H+ [cytosol] | several | - | - | -
Chloride diffusion extracellular to periplasm | Chloride [extracellular space] ⇌ Chloride [periplasm] | several | - | - | -
Major Facilitator(MFS) TCDB:2.A.1.14.6, periplasmatic | Chloride [periplasm] ⇌ Chloride [cytosol] | several | - | - | -
carbon dioxide diffusion extracellular to periplasm | CO2 [extracellular space] ⇌ CO2 [periplasm] | several | - | - | -
CO2 Transporter via Diffusion, periplasmatic | CO2 [periplasm] ⇌ CO2 [cytosol] | several | - | - | -
Co2+ diffusion extracellular to periplasm | Co2+ [extracellular space] ⇌ Co2+ [periplasm] | several | - | - | -
cobalt transport in/out via permease (no H+), periplasmatic | Co2+ [cytosol] ⇌ Co2+ [periplasm] | several | - | - | -
chromate transport out via proton antiport, periplasmatic | chromate [cytosol] + H+ [periplasm] ⇌ chromate [periplasm] + H+ [cytosol] | several | - | - | -
chromate diffusion extracellular to periplasm | chromate [extracellular space] ⇌ chromate [periplasm] | several | - | - | -
crotonobetaine diffusion extracellular to periplasm | crotonobetaine [extracellular space] ⇌ crotonobetaine [periplasm] | several | - | - | -
Crotono-betaine ABC transport, periplasmatic | ATP [cytosol] + crotonobetaine [periplasm] + H2O [cytosol] → ADP [cytosol] + crotonobetaine [cytosol] + H+ [cytosol] + phosphate [cytosol] | several | - | - | -
Cu2+ diffusion extracellular to periplasm | Cu2+ [extracellular space] ⇌ Cu2+ [periplasm] | several | - | - | -
Copper transport via ABC system, periplasmatic | ATP [cytosol] + Cu2+ [periplasm] + H2O [cytosol] → ADP [cytosol] + Cu2+ [cytosol] + H+ [cytosol] + phosphate [cytosol] | several | - | - | -
Copper export via ATPase, periplasmatic | ATP [cytosol] + Cu2+ [cytosol] + H2O [cytosol] → ADP [cytosol] + Cu2+ [periplasm] + H+ [cytosol] + phosphate [cytosol] | several | - | - | -
L-cysteine diffusion extracellular to periplasm | L-cysteine [extracellular space] ⇌ L-cysteine [periplasm] | several | - | - | -
L-cysteine reversible transport via proton symport, periplasmatic | L-cysteine [periplasm] + H+ [periplasm] ⇌ L-cysteine [cytosol] + H+ [cytosol] | several | - | - | -
Cytidine diffusion extracellular to periplasm | Cytidine [extracellular space] ⇌ Cytidine [periplasm] | several | - | - | -
Cytidine Transport in via Proton Symport, Reversible, periplasmatic | Cytidine [periplasm] + H+ [periplasm] ⇌ Cytidine [cytosol] + H+ [cytosol] | several | - | - | -
2-deoxyadenosine diffusion extracellular to periplasm | 2-deoxyadenosine [extracellular space] ⇌ 2-deoxyadenosine [periplasm] | several | - | - | -
deoxyadenosine transport in via proton symport reversible, periplasmatic | 2-deoxyadenosine [periplasm] + H+ [periplasm] ⇌ 2-deoxyadenosine [cytosol] + H+ [cytosol] | several | - | - | -
Deoxycytidine diffusion extracellular to periplasm | Deoxycytidine [extracellular space] ⇌ Deoxycytidine [periplasm] | several | - | - | -
deoxycytidine transport in via proton symport reversible, periplasmatic | Deoxycytidine [periplasm] + H+ [periplasm] ⇌ Deoxycytidine [cytosol] + H+ [cytosol] | several | - | - | -
Deoxyguanosine diffusion extracellular to periplasm | Deoxyguanosine [extracellular space] ⇌ Deoxyguanosine [periplasm] | several | - | - | -
deoxyguanosine transport in via proton symport, periplasmatic | Deoxyguanosine [periplasm] + H+ [periplasm] → Deoxyguanosine [cytosol] + H+ [cytosol] | several | - | - | -
Deoxyinosine diffusion extracellular to periplasm | Deoxyinosine [extracellular space] ⇌ Deoxyinosine [periplasm] | several | - | - | -
deoxyinosine transport in via proton symport, periplasmatic | Deoxyinosine [periplasm] + H+ [periplasm] → Deoxyinosine [cytosol] + H+ [cytosol] | several | - | - | -
Deoxyuridine diffusion extracellular to periplasm | Deoxyuridine [extracellular space] ⇌ Deoxyuridine [periplasm] | several | - | - | -
deoxyuridine transport in via proton symport, periplasmatic | Deoxyuridine [periplasm] + H+ [periplasm] → Deoxyuridine [cytosol] + H+ [cytosol] | several | - | - | -
Fe2+ diffusion extracellular to periplasm | Fe2+ [extracellular space] ⇌ Fe2+ [periplasm] | several | - | - | -
iron (II) transport via ABC system, periplasmatic | ATP [cytosol] + Fe2+ [periplasm] + H2O [cytosol] → ADP [cytosol] + Fe2+ [cytosol] + H+ [cytosol] + phosphate [cytosol] | several | - | - | -
Fe3+ diffusion extracellular to periplasm | Fe3+ [extracellular space] ⇌ Fe3+ [periplasm] | several | - | - | -
iron (III) transport via ABC system, periplasmatic | ATP [cytosol] + Fe3+ [periplasm] + H2O [cytosol] → ADP [cytosol] + Fe3+ [cytosol] + H+ [cytosol] + phosphate [cytosol] | several | 3.6.3.30 | - | -
Folate diffusion extracellular to periplasm | Folate [extracellular space] ⇌ Folate [periplasm] | several | - | - | -
Folate transport via ECF transporter, periplasmatic | ATP [cytosol] + Folate [periplasm] + H2O [cytosol] → ADP [cytosol] + Folate [cytosol] + H+ [cytosol] + phosphate [cytosol] | several | - | - | -
Formate diffusion extracellular to periplasm | Formate [extracellular space] ⇌ Formate [periplasm] | several | - | - | -
formate transport via diffusion, periplasmatic | Formate [periplasm] ⇌ Formate [cytosol] | several | - | - | -
Fumarate diffusion extracellular to periplasm | Fumarate [extracellular space] ⇌ Fumarate [periplasm] | several | - | - | -
fumarate irreversible transport via symport, periplasmatic | Fumarate [periplasm] + H+ [periplasm] → Fumarate [cytosol] + H+ [cytosol] | several | - | - | -
galactitol diffusion extracellular to periplasm | galactitol [extracellular space] ⇌ galactitol [periplasm] | several | - | - | -
Galactitol transport via PEP:Pyr PTS, periplasmatic | galactitol [periplasm] + Phosphoenolpyruvate [cytosol] → Galactitol 1-phosphate [cytosol] + Pyruvate [cytosol] | several | - | - | -
Transport of Pyruvate Reversible via Proton Symport, periplasmatic | H+ [periplasm] + Pyruvate [periplasm] ⇌ H+ [cytosol] + Pyruvate [cytosol] | several | - | - | -
galacturonate transport in via proton symport, periplasmatic | D-Galacturonate [cytosol] + H+ [cytosol] ⇌ D-Galacturonate [periplasm] + H+ [periplasm] | several | - | - | -
D-Galacturonate diffusion extracellular to periplasm | D-Galacturonate [extracellular space] ⇌ D-Galacturonate [periplasm] | several | - | - | -
gamma-butyrobetaine diffusion extracellular to periplasm | gamma-butyrobetaine [extracellular space] ⇌ gamma-butyrobetaine [periplasm] | several | - | - | -
gbbtn[c] ABC transport, periplasmatic | ATP [cytosol] + gamma-butyrobetaine [periplasm] + H2O [cytosol] → ADP [cytosol] + gamma-butyrobetaine [cytosol] + H+ [cytosol] + phosphate [cytosol] | several | - | - | -
D-glucuronate diffusion extracellular to periplasm | D-glucuronate [extracellular space] ⇌ D-glucuronate [periplasm] | several | - | - | -
glucuronate transport in via proton symport, periplasmatic | D-glucuronate [periplasm] + H+ [periplasm] ⇌ D-glucuronate [cytosol] + H+ [cytosol] | several | - | - | -
D-glucose diffusion extracellular to periplasm | D-glucose [extracellular space] ⇌ D-glucose [periplasm] | several | - | - | -
D-glucose transport via ABC system, periplasmatic | ATP [cytosol] + D-glucose [periplasm] + H2O [cytosol] → ADP [cytosol] + D-glucose [cytosol] + H+ [cytosol] + phosphate [cytosol] | several | 3.6.3.17 | - | -
L-glutamine diffusion extracellular to periplasm | L-glutamine [extracellular space] ⇌ L-glutamine [periplasm] | several | - | - | -
L-glutamine reversible transport via proton symport, periplasmatic | L-glutamine [periplasm] + H+ [periplasm] ⇌ L-glutamine [cytosol] + H+ [cytosol] | several | - | - | -
L-glutamate diffusion extracellular to periplasm | L-glutamate [extracellular space] ⇌ L-glutamate [periplasm] | several | - | - | -
L-glutamate transport via proton symport, reversible, periplasmatic | L-glutamate [periplasm] + H+ [periplasm] ⇌ L-glutamate [cytosol] + H+ [cytosol] | several | - | - | -
glycine betaine diffusion extracellular to periplasm | glycine betaine [extracellular space] ⇌ glycine betaine [periplasm] | several | - | - | -
Glycine betaine transport via ABC system, periplasmatic | ATP [cytosol] + glycine betaine [periplasm] + H2O [cytosol] → ADP [cytosol] + glycine betaine [cytosol] + H+ [cytosol] + phosphate [cytosol] | several | - | - | -
Glycerol diffusion extracellular to periplasm | Glycerol [extracellular space] ⇌ Glycerol [periplasm] | several | - | - | -
Glycerol Transport via Channel, periplasmatic | Glycerol [cytosol] ⇌ Glycerol [periplasm] | several | - | - | -
Glycine diffusion extracellular to periplasm | Glycine [extracellular space] ⇌ Glycine [periplasm] | several | - | - | -
Glycine Reversible Transport via Proton Symport, periplasmatic | Glycine [periplasm] + H+ [periplasm] ⇌ Glycine [cytosol] + H+ [cytosol] | several | - | - | -
Guanosine diffusion extracellular to periplasm | Guanosine [extracellular space] ⇌ Guanosine [periplasm] | several | - | - | -
Guanosine Transport in via Proton Symport Reversible, periplasmatic | Guanosine [periplasm] + H+ [periplasm] ⇌ Guanosine [cytosol] + H+ [cytosol] | several | - | - | -
Oxidized glutathione diffusion extracellular to periplasm | Oxidized glutathione [extracellular space] ⇌ Oxidized glutathione [periplasm] | several | - | - | -
oxidized glutathione irreversible uniport, periplasmatic | Oxidized glutathione [periplasm] → Oxidized glutathione [cytosol] | several | - | - | -
Guanine diffusion extracellular to periplasm | Guanine [extracellular space] ⇌ Guanine [periplasm] | several | - | - | -
guanine transport in via proton symport, periplasmatic | Guanine [periplasm] + H+ [periplasm] → Guanine [cytosol] + H+ [cytosol] | several | - | - | -
Water diffusion extracellular to periplasm | H2O [extracellular space] ⇌ H2O [periplasm] | several | - | - | -
H2O Transport via Diffusion, periplasmatic | H2O [periplasm] ⇌ H2O [cytosol] | several | - | - | -
hydrogen transport, periplasmatic | Hydrogen [cytosol] ⇌ Hydrogen [periplasm] | several | - | - | -
Hydrogen diffusion extracellular to periplasm | Hydrogen [extracellular space] ⇌ Hydrogen [periplasm] | several | - | - | -
Mercury (Hg+2) ABC transporter, periplasmatic | ATP [cytosol] + H2O [cytosol] + Hg2+ [cytosol] → ADP [cytosol] + H+ [cytosol] + Hg2+ [periplasm] + phosphate [cytosol] | several | - | - | -
Hg2+ diffusion extracellular to periplasm | Hg2+ [extracellular space] ⇌ Hg2+ [periplasm] | several | - | - | -
L-histidine diffusion extracellular to periplasm | L-histidine [extracellular space] ⇌ L-histidine [periplasm] | several | - | - | -
L-histidine reversible transport via proton symport, periplasmatic | H+ [periplasm] + L-histidine [periplasm] ⇌ H+ [cytosol] + L-histidine [cytosol] | several | - | - | -
Hypoxanthine diffusion extracellular to periplasm | Hypoxanthine [extracellular space] ⇌ Hypoxanthine [periplasm] | several | - | - | -
Hypoxanthine Transport, periplasmatic | Hypoxanthine [periplasm] ⇌ Hypoxanthine [cytosol] | several | - | - | -
proton diffusion extracellular to periplasm | H+ [extracellular space] ⇌ H+ [periplasm] | several | - | - | -
L-isoleucine diffusion extracellular to periplasm | L-isoleucine [extracellular space] ⇌ L-isoleucine [periplasm] | several | - | - | -
L-isoleucine reversible transport via proton symport, periplasmatic | H+ [periplasm] + L-isoleucine [periplasm] ⇌ H+ [cytosol] + L-isoleucine [cytosol] | several | - | - | -
Indole diffusion extracellular to periplasm | Indole [extracellular space] ⇌ Indole [periplasm] | several | - | - | -

Subsystem: Transport, periplasmatic